Succinyl-CoA degradation in Globisporangium ultimum DAOM BR144

Class: Ketone metabolism. Proteins placed by automatic annotation (unreviewed entries).

Sub-pathway: acetoacetyl-CoA from succinyl-CoA
Step 1 of 1: 3-oxoacid CoA-transferase (EC 2.8.3.5). Genes: PYU1_G006589 (K3WNQ9)
  a 3-oxo acid + succinyl-CoA = a 3-oxoacyl-CoA + succinate [RHEA:24564]
